Organism: Vicugna pacos. Proteins placed by automatic annotation (unreviewed entries).

Sub-pathway: GMP from XMP (L-Gln route)
Step 1 of 1: GMP synthase (glutamine-hydrolyzing) (EC 6.3.5.2). Genes: GMPS (A0A6J3AKS8)
  XMP + L-glutamine + ATP + H2O = GMP + L-glutamate + AMP + diphosphate + 2 H(+) [RHEA:11680]

Pathway: GMP biosynthesis (purine metabolism) in Vicugna pacos.
